Organism: Davidia involucrata
Source: MapMan bin assignment (PLAZA 5.0)

7-keto-8-aminopelargonic acid (KAPA) synthase (1):
Dinv16855

Bifunctional diaminopelargonic acid (DAPA) aminotransferase and dethiobiotin synthetase (1):
Dinv41268

Synthase (2):
Dinv22646, Dinv44241

Ligase (1):
Dinv07919

MapMan bin: Coenzyme metabolism > biotin biosynthesis
Identifier: 7.6
Parent bin: Coenzyme metabolism
Child terms with annotated genes: Coenzyme metabolism > biotin biosynthesis > 7-keto-8-aminopelargonic acid (KAPA) synthase (1); Coenzyme metabolism > biotin biosynthesis > bifunctional diaminopelargonic acid (DAPA) aminotransferase and dethiobiotin synthetase (1); Coenzyme metabolism > biotin biosynthesis > biotin synthase (2); Coenzyme metabolism > biotin biosynthesis > biotin:protein ligase (1)
